(S)-allantoin degradation in Hanseniaspora opuntiae

Class: Nitrogen metabolism. Proteins placed by automatic annotation (unreviewed entries).

Other members. Genes: AWRI3578_g3518 (A0A1E5R6F6)
